Pathway: Selenocompound metabolism - Weissella soli
KEGG pathway wso00450
Organism: Weissella soli (Prokaryotes > Bacteria > Bacilli > Weissella)
The steps and any description are KEGG's general ones. This genome's genes are matched to them by orthology.
Only part of this genome's gene assignments is listed here.
Class: Metabolism > Metabolism of other amino acids

## Reactions
  L-Selenocysteine => L-Alanine + Hydrogen selenide. L-Selenocysteine + Reduced acceptor <=> Hydrogen selenide + L-Alanine + Acceptor (R03599, EC 4.4.1.16). Catalysed by cysteine desulfurase / selenocysteine lyase: sufS (WSWS_01074).
  L-Selenocysteine => L-Selenocystathionine. O-Phosphorylhomoserine + L-Selenocysteine <=> L-Selenocystathionine + Orthophosphate (R04944, EC 2.5.1.48). Catalysed by cystathionine gamma-synthase: metB (WSWS_01086).
  L-Selenocystathionine => Selenohomocysteine. L-Selenocystathionine + H2O <=> Selenohomocysteine + Ammonia + Pyruvate (R04941, EC 4.4.1.13). Catalysed by cysteine-S-conjugate beta-lyase: metC (WSWS_01446).
  L-Selenomethionine => Selenomethionyl-tRNA(Met). ATP + L-Selenomethionine + tRNA(Met) <=> AMP + Diphosphate + Selenomethionyl-tRNA(Met) (R04773, EC 6.1.1.10). Catalysed by methionyl-tRNA synthetase: WSWS_01574.
  L-Selenocysteine => L-Selenocystathionine. O-Succinyl-L-homoserine + L-Selenocysteine <=> L-Selenocystathionine + Succinate (R04946, EC 2.5.1.48). Catalysed by cystathionine gamma-synthase: metB.
  Selenite => Hydrogen selenide. Hydrogen selenide + 3 NADP+ + 3 H2O <=> Selenite + 3 NADPH + 5 H+ (R03596, EC 1.8.1.9). Catalysed by thioredoxin reductase (NADPH): trxB (WSWS_01245).
  Methylselenic acid => Methaneselenol. 2 NADPH + 2 H+ + Methylselenic acid <=> 2 NADP+ + 2 H2O + Methaneselenol (R09372, EC 1.8.1.9). Catalysed by thioredoxin reductase (NADPH): trxB.
